Thiamine diphosphate biosynthesis in Ferrimonas marina

Class: Cofactor biosynthesis. Proteins placed by automatic annotation (unreviewed entries).

Sub-pathway: thiamine phosphate from 4-amino-2-methyl-5-diphosphomethylpyrimidine and 4-methyl-5-(2-phosphoethyl)-thiazole
Step 1 of 1: thiamine phosphate synthase (EC 2.5.1.3). Genes: thiE (SAMN02745129_1134, A0A1M5NPL9)
  4-methyl-5-(2-phosphooxyethyl)-thiazole + 4-amino-2-methyl-5-(diphosphooxymethyl)pyrimidine + H(+) = thiamine phosphate + diphosphate [RHEA:22328]
  2-(2-carboxy-4-methylthiazol-5-yl)ethyl phosphate + 4-amino-2-methyl-5-(diphosphooxymethyl)pyrimidine + 2 H(+) = thiamine phosphate + CO2 + diphosphate [RHEA:47848]
  2-[(2R,5Z)-2-carboxy-4-methylthiazol-5(2H)-ylidene]ethyl phosphate + 4-amino-2-methyl-5-(diphosphooxymethyl)pyrimidine + 2 H(+) = thiamine phosphate + CO2 + diphosphate [RHEA:47844]

Sub-pathway: thiamine diphosphate from thiamine phosphate
Step 1 of 1: thiamine-phosphate kinase (EC 2.7.4.16). Genes: thiL (SAMN02745129_3065, A0A1M5VYJ9)
  thiamine phosphate + ATP = thiamine diphosphate + ADP [RHEA:15913]

Not placed at a step:
Member: tRNA uracil 4-sulfurtransferase (EC 2.8.1.4). Genes: thiI (SAMN02745129_4265, A0A1M5YI62)
  [ThiI sulfur-carrier protein]-S-sulfanyl-L-cysteine + a uridine in tRNA + 2 reduced [2Fe-2S]-[ferredoxin] + ATP + H(+) = [ThiI sulfur-carrier protein]-L-cysteine + a 4-thiouridine in tRNA + 2 oxidized [2Fe-2S]-[ferredoxin] + AMP + diphosphate [RHEA:24176]
  [ThiS sulfur-carrier protein]-C-terminal Gly-Gly-AMP + S-sulfanyl-L-cysteinyl-[cysteine desulfurase] + AH2 = [ThiS sulfur-carrier protein]-C-terminal-Gly-aminoethanethioate + L-cysteinyl-[cysteine desulfurase] + A + AMP + 2 H(+) [RHEA:43340]
Member: phosphomethylpyrimidine synthase (EC 4.1.99.17). Genes: thiC (SAMN02745129_1135, A0A1M5NPG5)
  5-amino-1-(5-phospho-beta-D-ribosyl)imidazole + S-adenosyl-L-methionine = 4-amino-2-methyl-5-(phosphooxymethyl)pyrimidine + CO + 5'-deoxyadenosine + formate + L-methionine + 3 H(+) [RHEA:24840]
Member: thiazole synthase (EC 2.8.1.10). Genes: thiG (SAMN02745129_1131, A0A1M5NP57)
  [ThiS sulfur-carrier protein]-C-terminal-Gly-aminoethanethioate + 2-iminoacetate + 1-deoxy-D-xylulose 5-phosphate = [ThiS sulfur-carrier protein]-C-terminal Gly-Gly + 2-[(2R,5Z)-2-carboxy-4-methylthiazol-5(2H)-ylidene]ethyl phosphate + 2 H2O + H(+) [RHEA:26297]
